Tetrahydrofolate biosynthesis in Brucella microti CCM 4915

Class: Cofactor biosynthesis. Proteins placed by automatic annotation (unreviewed entries).

Sub-pathway: 2-amino-4-hydroxy-6-hydroxymethyl-7,8-dihydropteridine diphosphate from 7,8-dihydroneopterin triphosphate
Step 3 of 4: dihydroneopterin aldolase (EC 4.1.2.25). Genes: folB (BMI_I1033, C7LBX8)
  7,8-dihydroneopterin = 6-hydroxymethyl-7,8-dihydropterin + glycolaldehyde [RHEA:10540]

Sub-pathway: 7,8-dihydrofolate from 2-amino-4-hydroxy-6-hydroxymethyl-7,8-dihydropteridine diphosphate and 4-aminobenzoate
Step 1 of 2: dihydropteroate synthase (EC 2.5.1.15). Genes: folP (BMI_I1032, C7LBX7)
  (7,8-dihydropterin-6-yl)methyl diphosphate + 4-aminobenzoate = 7,8-dihydropteroate + diphosphate [RHEA:19949]
Step 2 of 2: tetrahydrofolate synthase (EC 6.3.2.17). Genes: folC (BMI_I2128, C7LEY1)
  (6S)-5,6,7,8-tetrahydrofolyl-(gamma-L-Glu)(n) + L-glutamate + ATP = (6S)-5,6,7,8-tetrahydrofolyl-(gamma-L-Glu)(n+1) + ADP + phosphate + H(+) [RHEA:10580]

Sub-pathway: 5,6,7,8-tetrahydrofolate from 7,8-dihydrofolate
Step 1 of 1: dihydrofolate reductase (EC 1.5.1.3). Genes: folA (BMI_I1409, C7LCZ1)
  (6S)-5,6,7,8-tetrahydrofolate + NADP(+) = 7,8-dihydrofolate + NADPH + H(+) [RHEA:15009]

Not placed at a step:
Other members. Genes: folK (BMI_I1034, C7LBX9)
